One subsystem of AGORA2 Brachyspira aalborgi PC2022III, a genome-scale metabolic model of Brachyspira aalborgi PC2022III, version 2.01: 124 reactions and 107 genes.

- ATP + Water -> ADP + proton + hydrogenphosphate in the cytosol. Demand for ATP, Cytosolic, no gene assigned. MetaNetX MNXR892.
- -> DNA replication in the cytosol. DNA replication, encoded by (Brachyspira_aalborgi_PC2022III__.RAST.CDS.1339 or Brachyspira_aalborgi_PC2022III__.RAST.CDS.1570) and Brachyspira_aalborgi_PC2022III__.RAST.CDS.732 and (Brachyspira_aalborgi_PC2022III__.RAST.CDS.1020 or Brachyspira_aalborgi_PC2022III__.RAST.CDS.590) and Brachyspira_aalborgi_PC2022III__.RAST.CDS.420 and (Brachyspira_aalborgi_PC2022III__.RAST.CDS.2072 or Brachyspira_aalborgi_PC2022III__.RAST.CDS.2222) and Brachyspira_aalborgi_PC2022III__.RAST.CDS.1846 and (Brachyspira_aalborgi_PC2022III__.RAST.CDS.1503 or Brachyspira_aalborgi_PC2022III__.RAST.CDS.1815) and Brachyspira_aalborgi_PC2022III__.RAST.CDS.1934 and unknown genes and Brachyspira_aalborgi_PC2022III__.RAST.CDS.1441 and Brachyspira_aalborgi_PC2022III__.RAST.CDS.1070 and Brachyspira_aalborgi_PC2022III__.RAST.CDS.2058 and Brachyspira_aalborgi_PC2022III__.RAST.CDS.2171 and unknown gene and Brachyspira_aalborgi_PC2022III__.RAST.CDS.828 and Brachyspira_aalborgi_PC2022III__.RAST.CDS.1088 and Brachyspira_aalborgi_PC2022III__.RAST.CDS.141 and Brachyspira_aalborgi_PC2022III__.RAST.CDS.272 and unknown genes.
- -> Protein biosynthesis in the cytosol. Protein biosynthesis, encoded by Brachyspira_aalborgi_PC2022III__.RAST.CDS.1492 and Brachyspira_aalborgi_PC2022III__.RAST.CDS.2427 and (Brachyspira_aalborgi_PC2022III__.RAST.CDS.229 or Brachyspira_aalborgi_PC2022III__.RAST.CDS.509) and Brachyspira_aalborgi_PC2022III__.RAST.CDS.164 and Brachyspira_aalborgi_PC2022III__.RAST.CDS.1642 and Brachyspira_aalborgi_PC2022III__.RAST.CDS.2406 and Brachyspira_aalborgi_PC2022III__.RAST.CDS.291 and Brachyspira_aalborgi_PC2022III__.RAST.CDS.1891 and Brachyspira_aalborgi_PC2022III__.RAST.CDS.1532 and Brachyspira_aalborgi_PC2022III__.RAST.CDS.1255 and Brachyspira_aalborgi_PC2022III__.RAST.CDS.1626 and Brachyspira_aalborgi_PC2022III__.RAST.CDS.1599 and Brachyspira_aalborgi_PC2022III__.RAST.CDS.1820 and Brachyspira_aalborgi_PC2022III__.RAST.CDS.2426 and unknown gene and Brachyspira_aalborgi_PC2022III__.RAST.CDS.611 and Brachyspira_aalborgi_PC2022III__.RAST.CDS.1643 and Brachyspira_aalborgi_PC2022III__.RAST.CDS.1560 and Brachyspira_aalborgi_PC2022III__.RAST.CDS.2414 and Brachyspira_aalborgi_PC2022III__.RAST.CDS.2269 and Brachyspira_aalborgi_PC2022III__.RAST.CDS.1438 and Brachyspira_aalborgi_PC2022III__.RAST.CDS.2407 and Brachyspira_aalborgi_PC2022III__.RAST.CDS.2370 and Brachyspira_aalborgi_PC2022III__.RAST.CDS.1338 and Brachyspira_aalborgi_PC2022III__.RAST.CDS.2398 and Brachyspira_aalborgi_PC2022III__.RAST.CDS.2276 and Brachyspira_aalborgi_PC2022III__.RAST.CDS.1340 and Brachyspira_aalborgi_PC2022III__.RAST.CDS.2408 and Brachyspira_aalborgi_PC2022III__.RAST.CDS.1770 and Brachyspira_aalborgi_PC2022III__.RAST.CDS.2411 and Brachyspira_aalborgi_PC2022III__.RAST.CDS.1109 and Brachyspira_aalborgi_PC2022III__.RAST.CDS.2403 and Brachyspira_aalborgi_PC2022III__.RAST.CDS.2421 and Brachyspira_aalborgi_PC2022III__.RAST.CDS.2416 and Brachyspira_aalborgi_PC2022III__.RAST.CDS.1439 and Brachyspira_aalborgi_PC2022III__.RAST.CDS.578 and Brachyspira_aalborgi_PC2022III__.RAST.CDS.2404 and Brachyspira_aalborgi_PC2022III__.RAST.CDS.2402 and Brachyspira_aalborgi_PC2022III__.RAST.CDS.2232 and Brachyspira_aalborgi_PC2022III__.RAST.CDS.2409 and Brachyspira_aalborgi_PC2022III__.RAST.CDS.2418 and Brachyspira_aalborgi_PC2022III__.RAST.CDS.266 and Brachyspira_aalborgi_PC2022III__.RAST.CDS.2397 and Brachyspira_aalborgi_PC2022III__.RAST.CDS.2420 and Brachyspira_aalborgi_PC2022III__.RAST.CDS.1489 and Brachyspira_aalborgi_PC2022III__.RAST.CDS.2271 and Brachyspira_aalborgi_PC2022III__.RAST.CDS.2149 and Brachyspira_aalborgi_PC2022III__.RAST.CDS.1518 and Brachyspira_aalborgi_PC2022III__.RAST.CDS.1640 and Brachyspira_aalborgi_PC2022III__.RAST.CDS.2424 and Brachyspira_aalborgi_PC2022III__.RAST.CDS.2355 and Brachyspira_aalborgi_PC2022III__.RAST.CDS.2405 and Brachyspira_aalborgi_PC2022III__.RAST.CDS.2070 and Brachyspira_aalborgi_PC2022III__.RAST.CDS.2419 and Brachyspira_aalborgi_PC2022III__.RAST.CDS.972 and Brachyspira_aalborgi_PC2022III__.RAST.CDS.1559 and Brachyspira_aalborgi_PC2022III__.RAST.CDS.2425 and Brachyspira_aalborgi_PC2022III__.RAST.CDS.2401 and Brachyspira_aalborgi_PC2022III__.RAST.CDS.1037 and Brachyspira_aalborgi_PC2022III__.RAST.CDS.651 and Brachyspira_aalborgi_PC2022III__.RAST.CDS.579 and Brachyspira_aalborgi_PC2022III__.RAST.CDS.257 and Brachyspira_aalborgi_PC2022III__.RAST.CDS.780 and Brachyspira_aalborgi_PC2022III__.RAST.CDS.2429 and Brachyspira_aalborgi_PC2022III__.RAST.CDS.2413 and Brachyspira_aalborgi_PC2022III__.RAST.CDS.2415 and Brachyspira_aalborgi_PC2022III__.RAST.CDS.1565 and Brachyspira_aalborgi_PC2022III__.RAST.CDS.1561 and Brachyspira_aalborgi_PC2022III__.RAST.CDS.1688 and Brachyspira_aalborgi_PC2022III__.RAST.CDS.2410 and Brachyspira_aalborgi_PC2022III__.RAST.CDS.1003 and unknown gene and Brachyspira_aalborgi_PC2022III__.RAST.CDS.2417 and Brachyspira_aalborgi_PC2022III__.RAST.CDS.2412 and Brachyspira_aalborgi_PC2022III__.RAST.CDS.179 and Brachyspira_aalborgi_PC2022III__.RAST.CDS.1286 and Brachyspira_aalborgi_PC2022III__.RAST.CDS.2199.
- -> RNA transcription in the cytosol. RNA transcription, encoded by Brachyspira_aalborgi_PC2022III__.RAST.CDS.1557 and Brachyspira_aalborgi_PC2022III__.RAST.CDS.1304 and Brachyspira_aalborgi_PC2022III__.RAST.CDS.498 and unknown genes and Brachyspira_aalborgi_PC2022III__.RAST.CDS.506 and Brachyspira_aalborgi_PC2022III__.RAST.CDS.1845 and Brachyspira_aalborgi_PC2022III__.RAST.CDS.2428 and Brachyspira_aalborgi_PC2022III__.RAST.CDS.2150 and (Brachyspira_aalborgi_PC2022III__.RAST.CDS.591 or Brachyspira_aalborgi_PC2022III__.RAST.CDS.1000) and Brachyspira_aalborgi_PC2022III__.RAST.CDS.1558 and unknown gene and Brachyspira_aalborgi_PC2022III__.RAST.CDS.47.
Boundary reactions, cytosol, leaves the system: 4-Hydroxy-benzyl alcohol; 5-deoxyribose; Hydroquinone.
Boundary reactions, extracellular space, both ways: meso-2,6-Diaminoheptanedioate; L-cysteate(1-); Acetate; Acetoacetate; Acetaldehyde; N-acetyl-D-glucosamine; Adenosylcobalamin; L-alanyl-L-aspartate; L-alanyl-L-glutamine; L-alanyl-L-glutamate; L-alanylglycine; L-alanyl-L-histidine; L-alanyl-L-leucine; L-alanyl-L-threonine; Arbutin; Arsenobetaine; L-asparagine; L-aspartate; (R)-3-hydroxybutyrate; Biotin; Butyrate; butanesulfonate; calcium(2+); Cob(I)alamin; Cob(II)alamin; Cadmium; cellobiose; L-cysteinylglycine; Chloride; Carbon dioxide; Co2+; chromate; Cu2+; 2-deoxy-D-ribose; ethanesulfonate; Ethanol; Fe2+; Fe3+; Folate; Formate; D-Fructose; Fumarate; D-Galactose; galactitol; D-Glucosamine; D-glucose; L-glutamate; Glycine; Glycyl-L-asparagine; Glycyl-L-aspartate; glycine betaine; Glycerol; Glycerol 3-phosphate; Gly-Cys; Glycyl-L-glutamine; Glycyl-L-glutamate; Glycylleucine; Glycyl-L-methionine; Glycylphenylalanine; Glycylproline; Glycyl-L-tyrosine; proton; Water; Bicarbonate; hexanesulfonate; Hg2+; Hypoxanthine; L-isoleucine; Isethionic acid; potassium; Lactose; L-leucine; Maltose; D-Mannose; D-Methionine; L-methionine; L-methionyl-L-alanine; L-methionine-R-sulfoxide; L-Methionine Sulfoxide; magnesium; Mn2+; D-Mannitol; 3-(n-Morpholino)Propanesulfonic Acid; Menaquinone 7; methanesulfonate; Sodium; Nicotinate; Ammonium; O2; octadecanoate (n-C18:0); Lead; L-phenylalanine; Protoheme; hydrogenphosphate; (R)-Pantothenate; Diphosphate; L-proline; Putrescine; D-ribose; Riboflavin; Salicin; D-glucitol; Siroheme; sulfate; Spermidine; Succinate; Sucrose; sulfoacetate; Taurine; Thiamin; Trehalose; tetradecanoate (n-C14:0); L-tyrosine; L-valine; aldehydo-D-xylose; Zinc.
Boundary reactions, cytosol, both ways: Produced biomass.

Subsystem: Exchange/demand reaction